One subsystem of AGORA2 Selenomonas infelix ATCC 43532, a genome-scale metabolic model of Selenomonas infelix ATCC 43532, version 2.01: 6 reactions and 5 genes.

reaction | equation | compartment | EC | gene rule | PMID
hydroxyethylthiazole kinase | 4-Methyl-5-(2-hydroxyethyl)-thiazole + ATP => 4-Methyl-5-(2-phosphoethyl)-thiazole + ADP + H+ | cytosol | 2.7.1.50 | HMPREF9334_RS03815 | -
thiamine-phosphate diphosphorylase | 2-Methyl-4-amino-5-hydroxymethylpyrimidine diphosphate + 4-Methyl-5-(2-phosphoethyl)-thiazole + H+ => Diphosphate + Thiamin monophosphate | cytosol | 2.5.1.3 | HMPREF9334_RS00550 | -
hydroxymethylpyrimidine kinase (ATP) | 4-Amino-5-hydroxymethyl-2-methylpyrimidine + ATP => 4-Amino-2-methyl-5-phosphomethylpyrimidine + ADP + H+ | cytosol | 2.7.1.49 | HMPREF9334_RS03810 | -
phosphomethylpyrimidine kinase | 4-Amino-2-methyl-5-phosphomethylpyrimidine + ATP => 2-Methyl-4-amino-5-hydroxymethylpyrimidine diphosphate + ADP | cytosol | 2.7.4.7 | HMPREF9334_RS03810 | -
thiazole phosphate synthesis | ATP + L-cysteine + 1-deoxy-D-xylulose 5-phosphate + L-tyrosine => 4-Hydroxy-benzyl alcohol + 4-Methyl-5-(2-phosphoethyl)-thiazole + L-alanine + AMP + CO2 + H2O + H+ + Diphosphate | cytosol | - | HMPREF9334_RS03935 and unknown genes | -
Thiamin Pyrophosphokinase (Ec 2.7.6.2) | ATP + Thiamin => AMP + H+ + Thiamine diphosphate | cytosol | 2.7.6.2 | HMPREF9334_RS06060 | -

Genes: HMPREF9334_RS03815, HMPREF9334_RS03810, HMPREF9334_RS03935, HMPREF9334_RS06060, HMPREF9334_RS00550

Subsystem: Thiamine metabolism